Taurine and hypotaurine metabolism - Shewanella putrefaciens CN-32
KEGG pathway spc00430
Organism: Shewanella putrefaciens CN-32 (Prokaryotes > Bacteria > other Gammaproteobacteria > Shewanella)
Genes are placed on KEGG's reference pathway by orthology. The organism may not use every step.
Class: Metabolism > Metabolism of other amino acids

## Phosphate acetyltransferase-acetate kinase pathway, acetyl-CoA => acetate (module M00579, complete in this genome)
1) Acetyl-CoA <=> Acetyl phosphate. Acetyl-CoA + Orthophosphate <=> CoA + Acetyl phosphate (R00230, EC 2.3.1.8). Catalysed by phosphate acetyltransferase: Sputcn32_2382.
2) Acetyl phosphate <=> Acetate. ATP + Acetate <=> ADP + Acetyl phosphate (R00315, EC 2.7.2.1). Catalysed by acetate kinase: Sputcn32_2381.

## Further reactions
  L-Glutamate => 2-Oxoglutarate. L-Glutamate + NAD+ + H2O <=> 2-Oxoglutarate + Ammonia + NADH + H+ (R00243, EC 1.4.1.2). Catalysed by glutamate dehydrogenase: Sputcn32_2195.
  Taurine => 5-L-Glutamyl-taurine. (5-L-Glutamyl)-peptide + Taurine <=> Peptide + 5-L-Glutamyl-taurine (R01687, EC 2.3.2.2). Catalysed by gamma-glutamyltranspeptidase / glutathione hydrolase: Sputcn32_1667, Sputcn32_3224.
  L-Alanine <=> Pyruvate. L-Alanine + NAD+ + H2O <=> Pyruvate + Ammonia + NADH + H+ (R00396, EC 1.4.1.1). Catalysed by alanine dehydrogenase: Sputcn32_2013.

## Modules complete in this genome
  Phosphate acetyltransferase-acetate kinase pathway, acetyl-CoA => acetate (M00579)
